Carbohydrate-active enzymes of one genome, by CAZy family (locus or protein name [GenBank protein]).
Glycoside Hydrolases (GH) in 19 proteins; GlycosylTransferases (GT) in 20 proteins; Carbohydrate Esterases (CE) in 2 proteins; Auxiliary Activitys (AA) in 1 proteins; Carbohydrate-Binding Modules (CBM) in 6 proteins

GH3 (2): ACC29_002725 [QKY80902.1]; ACC29_006285 [QKY81458.1]
GH18 (2): ACC29_008005 (fragment) [QKY81723.1]; ACC29_008800 [QKY81848.1]
GH18+CBM5+CBM5 (1): ACC29_007455 [QKY81630.1]
GH20 (2): ACC29_004330 (fragment) [QKY81158.1]; ACC29_004335 (fragment) [QKY82006.1]
GH23 (1): ACC29_002340 [QKY80840.1]
GH32 (1): ACC29_000270 (fragment) [QKY80505.1]
GH33 (1): ACC29_002335 [QKY80839.1]
GH73 (1): ACC29_003510 [QKY81027.1]
GH77 (1): ACC29_002450 (MalQ) [QKY80858.1]
GH102 (1): ACC29_005850 [QKY81391.1]
GHnc (2): ACC29_005150 [QKY81285.1]; ACC29_004890 [QKY81249.1]
GT2 (6): ACC29_007010 [QKY81564.1]; ACC29_007005 [QKY81563.1]; ACC29_007890 [QKY82039.1]; ACC29_003025 [QKY80948.1]; ACC29_008290 [QKY81769.1]; ACC29_003130 [QKY80963.1]
GT4 (6): ACC29_003000 [QKY80943.1]; ACC29_000100 (fragment) [QKY80481.1]; ACC29_002980 [QKY80940.1]; ACC29_003565 [QKY81038.1]; ACC29_007035 [QKY81569.1]; ACC29_007000 [QKY81562.1]
GT5 (1): ACC29_002440 (GlgA) [QKY80856.1]
GT8 (1): ACC29_003555 (fragment) [QKY81036.1]
GT19 (1): ACC29_002710 (LpxB) [QKY80899.1]
GT28 (1): ACC29_006915 (MurG) [QKY81550.1]
GT30 (1): ACC29_002750 [QKY80906.1]
GT35 (1): ACC29_002445 [QKY80857.1]
GT119 (1): ACC29_007900 (FtsW) [QKY81705.1]
GT121 (1): ACC29_003550 [QKY81035.1]
CE9 (1): ACC29_003925 (NagA) [QKY81095.1]
CE11 (1): ACC29_009315 (fragment) [QKY82053.1]
AA10+CBM5 (1): ACC29_006900 (fragment) [QKY81548.1]
CBM5+CBM5+GH18 (1): ACC29_008000 (fragment) [QKY81722.1]
CBM48+GH13 (2): ACC29_002425 (GlgB) [QKY80853.1]; ACC29_002420 (PulA) [QKY80852.1]
CBM73+GH18 (1): ACC29_000450 [QKY80534.1]

Name of this entry: Francisella tularensis subsp. holarctica FDC408.